Protein translocation > peroxisome > PEX19 insertion system > membrane anchor component PEX3
Amborella trichopoda, MapMan bin assignment (PLAZA 5.0)

Identifier: 23.4.2.2
Parent bin: Protein translocation > peroxisome > PEX19 insertion system

Genes assigned to this bin (1):
- ATR0326G049
